Organism: Trochodendron aralioides
Source: MapMan bin assignment (PLAZA 5.0)

Genes assigned to this bin (2):
- TAR365G0237
- TAR636G3494

MapMan bin: Nutrient uptake > nitrogen assimilation > systemic nitrogen signalling > signalling polypeptide (CEPD)
Identifier: 25.1.1.3
Parent bin: Nutrient uptake > nitrogen assimilation > systemic nitrogen signalling
